Organism: Mus musculus (translated from human by orthology)

Regulation collected from pathway and interaction resources:
Cdk1 (Cyclin-dependent kinase 1) inhibits [this gene product] [HINT, HPRD, IntAct, PhosphoPoint, SIGNOR, SPIKE; PMID 10373560, 10504341, 25852190, 32707033, 33961781, 35271311, 9268380, 12912980, 9001210, 21325631, 17145710]
Plk1 (Serine/threonine-protein kinase PLK1) inhibits [this gene product] [ACSN, HPRD, HPRD-phos, KEGG, Kinexus, PhosphoNetworks, PhosphoPoint, PhosphoSite, SIGNOR, SPIKE, Sparser, Wang, dbPTM, iPTMnet, phosphoELM; PMID 18931676, 19270156, 19622404, 19686080, 12738781, 18691976, 26899266, 27603133]
Akt1 (RAC-alpha serine/threonine-protein kinase) acts on [this gene product] [Kinexus, iPTMnet; PMID 11802161]
Mapk8 activates [this gene product] [Lit-BM-17, SIGNOR, iPTMnet; PMID 19204086]
Signalling regulators without a cited paper, each inhibits [this gene product]: Mos, Rps6ka1, Rps6ka2, Rps6ka3, Rps6ka6 [Wang]
Phosphorylation at Ser85 by Akt1 [KEA; PMID 11802161]
Phosphorylation at Thr417 by Plk1 [SIGNOR; PMID 12738781]
Phosphorylation at Ser426 by Plk1 [HPRD, KEA, PhosphoNetworks, PhosphoSite, SIGNOR, Sparser, dbPTM, phosphoELM; PMID 12738781, 26899266]

Target: Pkmyt1
Identifier: Q9ESG9
Protein name: Membrane-associated tyrosine- and threonine-specific cdc2-inhibitory kinase